Fatty acid biosynthesis in Edaphosphingomonas laterariae

Class: Lipid metabolism. Proteins placed by automatic annotation (unreviewed entries).

Member: enoyl-[acyl-carrier-protein] reductase (NADH) (EC 1.3.1.9). Genes: SAMN06295912_11133 (A0A239G803), SAMN06295912_1326 (A0A239J904)
  a 2,3-saturated acyl-[ACP] + NAD(+) = a (2E)-enoyl-[ACP] + NADH + H(+) [RHEA:10240]
Member: beta-ketoacyl-[acyl-carrier-protein] synthase III (EC 2.3.1.180). Genes: fabH (SAMN06295912_11093, A0A239G144)
  malonyl-[ACP] + acetyl-CoA + H(+) = 3-oxobutanoyl-[ACP] + CO2 + CoA [RHEA:12080]
Member: 3-oxoacyl-[acyl-carrier-protein] reductase (EC 1.1.1.100). Genes: SAMN06295912_101221 (A0A239BM89)
  a (3R)-hydroxyacyl-[ACP] + NADP(+) = a 3-oxoacyl-[ACP] + NADPH + H(+) [RHEA:17397]
Member: beta-ketoacyl-[acyl-carrier-protein] synthase I (EC 2.3.1.41); beta-ketoacyl-[acyl-carrier-protein] synthase II (EC 2.3.1.179). Genes: SAMN06295912_101219 (A0A239BM61)
  a fatty acyl-[ACP] + malonyl-[ACP] + H(+) = a 3-oxoacyl-[ACP] + holo-[ACP] + CO2 [RHEA:22836]
  (9Z)-hexadecenoyl-[ACP] + malonyl-[ACP] + H(+) = 3-oxo-(11Z)-octadecenoyl-[ACP] + holo-[ACP] + CO2 [RHEA:55040]
Other members. Genes: acpP (SAMN06295912_101220, A0A239BIY5), SAMN06295912_105131 (A0A239E1Q8)
